Organism: Chrysolophus pictus. Proteins placed by automatic annotation (unreviewed entries).

Other members. Genes: ENSCPIG00010001848.1 (A0A8C3KYQ8), ENSCPIG00010000169.1 (A0A8C3L0B8), ENSCPIG00010006980.1 (A0A8C3LDV0), ENSCPIG00010013459.1 (A0A8C3M556), ENSCPIG00010006835.1 (A0A8C3PYD0)

Pathway: protein sumoylation (protein modification) in Chrysolophus pictus.
